Organism: Aegilops tauschii
Source: MapMan bin assignment (PLAZA 5.0)

Genes assigned to this bin (2):
- AET7Gv20978600
- AET6Gv20420500

MapMan bin: DNA damage response > homologous recombination repair (HR) > Smc5-Smc6 complex > NSE1-NSE3-NSE4 subcomplex > Kleisin-like bridging component NSE4
Identifier: 14.3.6.2.1
Parent bin: DNA damage response > homologous recombination repair (HR) > Smc5-Smc6 complex > NSE1-NSE3-NSE4 subcomplex
